AGORA2 Lactobacillus helveticus H10: Pyrimidine catabolism
Organism: Lactobacillus helveticus H10
11 reactions and 11 genes.
Reactions are grouped by the subsystem they have in other AGORA2 strains.

1. dCMP deaminase irreversible (DCMPDAi)
   dCMP + Water + proton => dUMP + Ammonium  (cytoplasm)
   Genes: LBHH_RS01085

2. 5-Nucleotidase (dUMP) (NTD1), EC 3.1.3.5, 3.1.3.89
   dUMP + Water => Deoxyuridine + hydrogenphosphate  (cytoplasm)
   Genes: LBHH_RS05400 or LBHH_RS03455

3. dCTP aminohydrolase (dUMP-forming) (DCTPAH)
   dCTP + 2 Water => dUMP + Ammonium + Diphosphate  (cytoplasm)
   Genes: WP_013853849.1 or WP_014563657.1 or WP_025283710.1

4. DUTP Diphosphatase (DUTPDP), EC 3.6.1.-, 3.6.1.23, 3.6.1.9
   dUTP + Water => dUMP + proton + Diphosphate  (cytoplasm)
   Genes: LBHH_RS01735

5. 5-Nucleotidase (UMP) (NTD2), EC 3.1.3.5
   Water + UMP => hydrogenphosphate + Uridine  (cytoplasm)
   Genes: LBHH_RS05400 or LBHH_RS03455

6. Pyrimidine-Nucleoside Phosphorylase (Uracil) (PYNP2r), EC 2.4.2.2, 2.4.2.3
   hydrogenphosphate + Uridine <=> alpha-D-Ribose 1-phosphate + uracil  (cytoplasm)
   Genes: LBHH_RS05825 or LBHH_RS05785 or LBHH_RS03995

7. 5-Nucleotidase (dCMP) (NTD3), EC 3.1.3.5, 3.1.3.89
   dCMP + Water => Deoxycytidine + hydrogenphosphate  (cytoplasm)
   Genes: LBHH_RS05400 or LBHH_RS03455

8. Deoxycytidine Deaminase (DCYTD), EC 3.5.4.5
   Deoxycytidine + Water + proton => Deoxyuridine + Ammonium  (cytoplasm)
   Genes: WP_013853849.1 or WP_025283710.1 or WP_014563657.1 or LBHH_RS04105

9. 5-Nucleotidase (CMP) (NTD4), EC 3.1.3.5, 3.1.3.91
   CMP + Water => Cytidine + hydrogenphosphate  (cytoplasm)
   Genes: LBHH_RS03455 or LBHH_RS05400

10. Cytidine Deaminase (CYTD), EC 3.5.4.5
   Cytidine + Water + proton => Ammonium + Uridine  (cytoplasm)
   Genes: WP_013853849.1 or WP_014563657.1 or WP_025283710.1 or LBHH_RS04105

11. 5-Nucleotidase (dTMP) (NTD5), EC 3.1.3.35, 3.1.3.5, 3.1.3.89
   dTMP + Water => hydrogenphosphate + Thymidine  (cytoplasm)
   Genes: LBHH_RS05400 or LBHH_RS03455